Organism: Eubacterium callanderi. Proteins placed by automatic annotation (unreviewed entries).

Sub-pathway: XMP from xanthine
Step 1 of 1: xanthine phosphoribosyltransferase (EC 2.4.2.22). Genes: xpt (ELI_0814, E3GJJ3)
  XMP + diphosphate = xanthine + 5-phospho-alpha-D-ribose 1-diphosphate [RHEA:10800]

Pathway: XMP biosynthesis via salvage pathway (purine metabolism) in Eubacterium callanderi.
